Methionine Metabolism in Arenimonas donghaensis DSM 18148 HO3 R19
Subsystem of EMBL GEMs Arenimonas donghaensis DSM 18148 HO3 R19, a genome-scale metabolic model of Arenimonas donghaensis DSM 18148 HO3 R19. It holds 15 reactions and 11 genes.
The model file names no subsystems; reactions are grouped by the subsystem or pathway that their identifiers have in BiGG, VMH, KEGG or MetaCyc, so a group may be only a fragment of its pathway.

1. Adenosylhomocysteinase, EC 3.3.1.1
   S-Adenosyl-L-homocysteine + H2O <=> Adenosine + L-Homocysteine  (cytosol)
   Genes: WP_034225306.1

2. Cystathionine beta synthase, EC 4.2.1.22
   L-Homocysteine + L-Serine => L-Cystathionine + H2O  (cytosol)
   Genes: WP_034221857.1

3. Cystathionine g lyase, EC 4.4.1.1
   L-Cystathionine + H2O => 2-Oxobutanoate + L-Cysteine + Ammonium  (cytosol)
   Genes: WP_034225525.1

4. Metb1, EC 2.5.1.48
   L-Cysteine + O Acetyl L homoserine => Acetate + L-Cystathionine + H+  (cytosol)

5. Methionine synthase, EC 2.1.1.13
   5-Methyltetrahydrofolate + L-Homocysteine => H+ + L-Methionine + 5,6,7,8-Tetrahydrofolate  (cytosol)
   Genes: WP_051924265.1

6. Methionine adenosyltransferase, EC 2.5.1.6
   ATP + H2O + L-Methionine => S-Adenosyl-L-methionine + Phosphate + Diphosphate  (cytosol)
   Genes: WP_034225305.1

7. Methionine g lyase, EC 4.4.1.11
   H2O + L-Methionine => 2-Oxobutanoate + Ammonium + Methanethiol  (cytosol)
   Genes: WP_034226053.1

8. Methionine oxidation (spontaneous)
   Hydrogen peroxide + L-Methionine => H2O + L-Methionine Sulfoxide  (cytosol)
   Genes: none (spontaneous)

9. L-methionine-S-oxide reductase, EC 1.8.4.14
   L-Methionine Sulfoxide + Reduced thioredoxin => H2O + L-Methionine + Oxidized thioredoxin  (cytosol)
   Genes: WP_034220468.1 or (WP_034220468.1 and WP_034224613.1) or (WP_034220468.1 and WP_034225656.1)

10. Methionine oxidation 2 (spontaneous)
   Hydrogen peroxide + L-Methionine => H2O + L-methionine-R-sulfoxide  (cytosol)
   Genes: none (spontaneous)

11. L-methionine-R-sulfoxide reductase, EC 1.8.4.14
   L-methionine-R-sulfoxide + Reduced thioredoxin => H2O + L-Methionine + Oxidized thioredoxin  (cytosol)
   Genes: WP_034220468.1 or WP_051924260.1 or (WP_034224613.1 and WP_051924260.1) or (WP_034225656.1 and WP_051924260.1)

12. METS, EC 2.1.1.13
   5-Methyltetrahydrofolate + L-Homocysteine => L-Methionine + 5,6,7,8-Tetrahydrofolate  (cytosol)
   Genes: WP_051924265.1

13. Homoserine O trans acetylase, EC 2.3.1.31
   Acetyl-CoA + L-Homoserine <=> Coenzyme A + O Acetyl L homoserine  (cytosol)
   Genes: WP_034223501.1

14. Homoserine O-succinyltransferase, EC 2.3.1.46
   L-Homoserine + Succinyl-CoA => Coenzyme A + O-Succinyl-L-homoserine  (cytosol)

15. O succinylhomoserine lyase  H2S, EC 2.5.1.-, 2.5.1.48
   Hydrogen sulfide + O-Succinyl-L-homoserine => L-Homocysteine + Succinate  (cytosol)